A KEGG organism pathway
Organism: Cellulomonas iranensis (Prokaryotes > Bacteria > Actinomycetota > Cellulomonas)
Projected from a reference pathway through KEGG orthologs, so not all of it need apply to this organism.

## Reaction sequence 1
1) Pyruvate + Thiamin diphosphate => 2-(alpha-Hydroxyethyl)thiamine diphosphate. Pyruvate + Thiamin diphosphate <=> 2-(alpha-Hydroxyethyl)thiamine diphosphate + CO2 (R00014, EC 1.2.4.1). Catalysed by pyruvate dehydrogenase E1 component: aceE (LFM56_07295).
2) 2-(alpha-Hydroxyethyl)thiamine diphosphate + Enzyme N6-(lipoyl)lysine <=> [Dihydrolipoyllysine-residue acetyltransferase] S-acetyldihydrolipoyllysine + Thiamin diphosphate (R03270, EC 1.2.4.1). Catalysed by pyruvate dehydrogenase E1 component: aceE.
3) [Dihydrolipoyllysine-residue acetyltransferase] S-acetyldihydrolipoyllysine => Acetyl-CoA + Enzyme N6-(dihydrolipoyl)lysine. Acetyl-CoA + Enzyme N6-(dihydrolipoyl)lysine <=> CoA + [Dihydrolipoyllysine-residue acetyltransferase] S-acetyldihydrolipoyllysine (R02569, EC 2.3.1.12). Catalysed by pyruvate dehydrogenase E2 component (dihydrolipoyllysine-residue acetyltransferase): sucB (LFM56_07465).
Alternative to steps 1-3: Pyruvate => Acetyl-CoA. Pyruvate + CoA + NAD+ <=> Acetyl-CoA + CO2 + NADH + H+ (R00209, EC 1.2.1.104). Catalysed by pyruvate dehydrogenase E1 component: aceE; dihydrolipoyl dehydrogenase: lpdA (LFM56_07470); pyruvate dehydrogenase E2 component (dihydrolipoyllysine-residue acetyltransferase): sucB.
4) Enzyme N6-(dihydrolipoyl)lysine <=> Enzyme N6-(lipoyl)lysine. Enzyme N6-(dihydrolipoyl)lysine + NAD+ <=> Enzyme N6-(lipoyl)lysine + NADH + H+ (R07618, EC 1.8.1.4). Catalysed by dihydrolipoyl dehydrogenase: lpdA.

## Reaction sequence 2
1) Octanoyl-[acp] => [Lipoyl-carrier protein E2]-N6-octanoyl-L-lysine. Octanoyl-[acp] + Lipoyl-carrier protein E2 <=> [Lipoyl-carrier protein E2]-N6-octanoyl-L-lysine + Acyl-carrier protein (R12427, EC 2.3.1.181). Catalysed by lipoyl(octanoyl) transferase: lipB (LFM56_07435).
2) [Lipoyl-carrier protein E2]-N6-octanoyl-L-lysine => Enzyme N6-(dihydrolipoyl)lysine. [Lipoyl-carrier protein E2]-N6-octanoyl-L-lysine + [Fe-S] cluster scaffold protein carrying a [4Fe-4S]2+ cluster + 2 S-Adenosyl-L-methionine + 2 Reduced [2Fe-2S] ferredoxin + 8 H+ <=> Enzyme N6-(dihydrolipoyl)lysine + [Fe-S] cluster scaffold protein + 2 Hydrogen sulfide + 4 Fe2+ + 2 L-Methionine + 2 5'-Deoxyadenosine + 2 Oxidized [2Fe-2S] ferredoxin (R12423, EC 2.8.1.8). Catalysed by lipoyl synthase: lipA (LFM56_07425).
3) From the substrate of step 1: Octanoyl-[acp] => [Glycine cleavage system H]-N6-octanoyl-L-lysine. Octanoyl-[acp] + Glycine cleavage system H <=> [Glycine cleavage system H]-N6-octanoyl-L-lysine + Acyl-carrier protein (R12428, EC 2.3.1.181). Catalysed by lipoyl(octanoyl) transferase: lipB.
4) [Glycine cleavage system H]-N6-octanoyl-L-lysine => Dihydrolipoylprotein. [Glycine cleavage system H]-N6-octanoyl-L-lysine + [Fe-S] cluster scaffold protein carrying a [4Fe-4S]2+ cluster + 2 S-Adenosyl-L-methionine + 2 Reduced [2Fe-2S] ferredoxin + 8 H+ <=> Dihydrolipoylprotein + [Fe-S] cluster scaffold protein + 2 Hydrogen sulfide + 4 Fe2+ + 2 L-Methionine + 2 5'-Deoxyadenosine + 2 Oxidized [2Fe-2S] ferredoxin (R12424, EC 2.8.1.8). Catalysed by lipoyl synthase: lipA.

## Reaction sequence 3
1) Glycine + Lipoylprotein <=> [Protein]-S8-aminomethyldihydrolipoyllysine + CO2 (R03425, EC 1.4.4.2). Catalysed by glycine cleavage system P protein (glycine dehydrogenase): gcvP (LFM56_17755).
2) [Protein]-S8-aminomethyldihydrolipoyllysine + Tetrahydrofolate <=> Dihydrolipoylprotein + 5,10-Methylenetetrahydrofolate + Ammonia (R04125, EC 2.1.2.10). Catalysed by glycine cleavage system T protein (aminomethyltransferase): gcvT (LFM56_17750).
3) Dihydrolipoylprotein <=> Lipoylprotein. Dihydrolipoylprotein + NAD+ <=> Lipoylprotein + NADH + H+ (R03815, EC 1.8.1.4). Catalysed by dihydrolipoyl dehydrogenase: lpdA.
4) From the substrate of step 2: Glycine + Tetrahydrofolate => Ammonia + 5,10-Methylenetetrahydrofolate. Glycine + Tetrahydrofolate + NAD+ <=> 5,10-Methylenetetrahydrofolate + Ammonia + CO2 + NADH + H+ (R01221, EC 1.4.1.27). Catalysed by glycine cleavage system P protein (glycine dehydrogenase): gcvP; dihydrolipoyl dehydrogenase: lpdA; glycine cleavage system T protein (aminomethyltransferase): gcvT; glycine cleavage system H protein: gcvH (LFM56_17745).

## Further reactions
Links Enzyme N6-(dihydrolipoyl)lysine + 2-Methylpropanoyl-CoA and [Dihydrolipoyllysine-residue (2-methylpropanoyl)transferase] S-(2-methylpropanoyl)dihydrolipoyllysine. 2-Methylpropanoyl-CoA + Enzyme N6-(dihydrolipoyl)lysine <=> CoA + [Dihydrolipoyllysine-residue (2-methylpropanoyl)transferase] S-(2-methylpropanoyl)dihydrolipoyllysine (R02662, EC 2.3.1.168). Catalysed by 2-oxoisovalerate dehydrogenase E2 component (dihydrolipoyl transacylase): LFM56_00960.
Links Enzyme N6-(dihydrolipoyl)lysine + (S)-2-Methylbutanoyl-CoA and [Dihydrolipoyllysine-residue (2-methylpropanoyl)transferase] S-(2-methylbutanoyl)dihydrolipoyllysine. (S)-2-Methylbutanoyl-CoA + Enzyme N6-(dihydrolipoyl)lysine <=> CoA + [Dihydrolipoyllysine-residue (2-methylpropanoyl)transferase] S-(2-methylbutanoyl)dihydrolipoyllysine (R03174, EC 2.3.1.168). Catalysed by 2-oxoisovalerate dehydrogenase E2 component (dihydrolipoyl transacylase): LFM56_00960.
Links Enzyme N6-(dihydrolipoyl)lysine + 3-Methylbutanoyl-CoA and [Dihydrolipoyllysine-residue (2-methylpropanoyl)transferase] S-(3-methylbutanoyl)dihydrolipoyllysine. 3-Methylbutanoyl-CoA + Enzyme N6-(dihydrolipoyl)lysine <=> CoA + [Dihydrolipoyllysine-residue (2-methylpropanoyl)transferase] S-(3-methylbutanoyl)dihydrolipoyllysine (R04097, EC 2.3.1.168). Catalysed by 2-oxoisovalerate dehydrogenase E2 component (dihydrolipoyl transacylase): LFM56_00960.
2-Oxoglutarate + Thiamin diphosphate => 3-Carboxy-1-hydroxypropyl-ThPP. 2-Oxoglutarate + Thiamin diphosphate <=> 3-Carboxy-1-hydroxypropyl-ThPP + CO2 (R00621, EC 1.2.4.2). Catalysed by multifunctional 2-oxoglutarate metabolism enzyme: LFM56_12125.
3-Carboxy-1-hydroxypropyl-ThPP + Enzyme N6-(lipoyl)lysine <=> [Dihydrolipoyllysine-residue succinyltransferase] S-succinyldihydrolipoyllysine + Thiamin diphosphate (R03316, EC 1.2.4.2). Catalysed by multifunctional 2-oxoglutarate metabolism enzyme: LFM56_12125.
Links Thiamin diphosphate + 3-Methyl-2-oxobutanoic acid and 2-Methyl-1-hydroxypropyl-ThPP. 3-Methyl-2-oxobutanoic acid + Thiamin diphosphate <=> 2-Methyl-1-hydroxypropyl-ThPP + CO2 (R07599, EC 1.2.4.4). Catalysed by 2-oxoisovalerate dehydrogenase E1 component subunit alpha: pdhA (LFM56_00950); 2-oxoisovalerate dehydrogenase E1 component subunit beta: LFM56_00955.
Links 2-Methyl-1-hydroxypropyl-ThPP + Enzyme N6-(lipoyl)lysine and Thiamin diphosphate + [Dihydrolipoyllysine-residue (2-methylpropanoyl)transferase] S-(2-methylpropanoyl)dihydrolipoyllysine. 2-Methyl-1-hydroxypropyl-ThPP + Enzyme N6-(lipoyl)lysine <=> [Dihydrolipoyllysine-residue (2-methylpropanoyl)transferase] S-(2-methylpropanoyl)dihydrolipoyllysine + Thiamin diphosphate (R07600, EC 1.2.4.4). Catalysed by 2-oxoisovalerate dehydrogenase E1 component subunit alpha: pdhA; 2-oxoisovalerate dehydrogenase E1 component subunit beta: LFM56_00955.
Links Thiamin diphosphate + 4-Methyl-2-oxopentanoate and 3-Methyl-1-hydroxybutyl-ThPP. 4-Methyl-2-oxopentanoate + Thiamin diphosphate <=> 3-Methyl-1-hydroxybutyl-ThPP + CO2 (R07601, EC 1.2.4.4). Catalysed by 2-oxoisovalerate dehydrogenase E1 component subunit alpha: pdhA; 2-oxoisovalerate dehydrogenase E1 component subunit beta: LFM56_00955.
Links 3-Methyl-1-hydroxybutyl-ThPP + Enzyme N6-(lipoyl)lysine and Thiamin diphosphate + [Dihydrolipoyllysine-residue (2-methylpropanoyl)transferase] S-(3-methylbutanoyl)dihydrolipoyllysine. 3-Methyl-1-hydroxybutyl-ThPP + Enzyme N6-(lipoyl)lysine <=> [Dihydrolipoyllysine-residue (2-methylpropanoyl)transferase] S-(3-methylbutanoyl)dihydrolipoyllysine + Thiamin diphosphate (R07602, EC 1.2.4.4). Catalysed by 2-oxoisovalerate dehydrogenase E1 component subunit alpha: pdhA; 2-oxoisovalerate dehydrogenase E1 component subunit beta: LFM56_00955.
Links Thiamin diphosphate + (S)-3-Methyl-2-oxopentanoic acid and 2-Methyl-1-hydroxybutyl-ThPP. (S)-3-Methyl-2-oxopentanoic acid + Thiamin diphosphate <=> 2-Methyl-1-hydroxybutyl-ThPP + CO2 (R07603, EC 1.2.4.4). Catalysed by 2-oxoisovalerate dehydrogenase E1 component subunit alpha: pdhA; 2-oxoisovalerate dehydrogenase E1 component subunit beta: LFM56_00955.
Links 2-Methyl-1-hydroxybutyl-ThPP + Enzyme N6-(lipoyl)lysine and Thiamin diphosphate + [Dihydrolipoyllysine-residue (2-methylpropanoyl)transferase] S-(2-methylbutanoyl)dihydrolipoyllysine. 2-Methyl-1-hydroxybutyl-ThPP + Enzyme N6-(lipoyl)lysine <=> [Dihydrolipoyllysine-residue (2-methylpropanoyl)transferase] S-(2-methylbutanoyl)dihydrolipoyllysine + Thiamin diphosphate (R07604, EC 1.2.4.4). Catalysed by 2-oxoisovalerate dehydrogenase E1 component subunit alpha: pdhA; 2-oxoisovalerate dehydrogenase E1 component subunit beta: LFM56_00955.
[Dihydrolipoyllysine-residue succinyltransferase] S-succinyldihydrolipoyllysine => Succinyl-CoA + Enzyme N6-(dihydrolipoyl)lysine. Succinyl-CoA + Enzyme N6-(dihydrolipoyl)lysine <=> CoA + [Dihydrolipoyllysine-residue succinyltransferase] S-succinyldihydrolipoyllysine (R02570, EC 2.3.1.61). Catalysed by multifunctional 2-oxoglutarate metabolism enzyme: LFM56_12125.
(R)-Lipoate => Lipoyl-AMP. ATP + (R)-Lipoate <=> Diphosphate + Lipoyl-AMP (R07770, EC 6.3.1.20). Catalysed by lipoate---protein ligase: LFM56_12375.
Octanoic acid => [Lipoyl-carrier protein E2]-N6-octanoyl-L-lysine. ATP + Octanoic acid + Lipoyl-carrier protein E2 <=> [Lipoyl-carrier protein E2]-N6-octanoyl-L-lysine + AMP + Diphosphate (R12429, EC 6.3.1.20). Catalysed by lipoate---protein ligase: LFM56_12375.
(R)-Lipoate => Lipoylprotein. ATP + (R)-Lipoate + Glycine cleavage system H <=> Lipoylprotein + AMP + Diphosphate (R12433, EC 6.3.1.20). Catalysed by lipoate---protein ligase: LFM56_12375.
Dihydrolipoate => Dihydrolipoyl-AMP. ATP + Dihydrolipoate <=> Dihydrolipoyl-AMP + Diphosphate (R12434). Catalysed by lipoate---protein ligase: LFM56_12375.
(R)-Lipoate => Enzyme N6-(lipoyl)lysine. ATP + (R)-Lipoate + Lipoyl-carrier protein E2 <=> Enzyme N6-(lipoyl)lysine + AMP + Diphosphate (R12449, EC 6.3.1.20). Catalysed by lipoate---protein ligase: LFM56_12375.

This pathway is Lipoic acid metabolism - Cellulomonas iranensis.
KEGG pathway cira00785
Class: Metabolism > Metabolism of cofactors and vitamins

## Modules complete in this genome
Glycine cleavage system (M00621)
Pyruvate oxidation, pyruvate => acetyl-CoA (M00307)
Lipoic acid biosynthesis, plants and bacteria, octanoyl-ACP => dihydrolipoyl-E2/H (M00881)
